RNA processing > RNA modification > mRNA methylation > N6-methyladenosine demethylation > demethylase (ALKBH9)
Oropetium thomaeum, MapMan bin assignment (PLAZA 5.0)

Identifier: 16.5.8.3.1
Parent bin: RNA processing > RNA modification > mRNA methylation > N6-methyladenosine demethylation

Genes assigned to this bin (1):
- Ot_Chr10_g17079
